Organism: Marchantia polymorpha
Source: MapMan bin assignment (MapMan store resource 538)

Genes assigned to this bin (1):
- mapoly0065s0009

MapMan bin: Protein modification > phosphorylation > TKL protein kinase superfamily > receptor-like protein kinase (RLCK-X)
Identifier: 18.4.1.40
Parent bin: Protein modification > phosphorylation > TKL protein kinase superfamily
